Protein translocation > endoplasmic reticulum > GET post-translational insertion system > GET4-GET5 scaffold subcomplex > component SGT2
Brassica napus, MapMan bin assignment (PLAZA 5.0)

Identifier: 23.3.2.3.2
Parent bin: Protein translocation > endoplasmic reticulum > GET post-translational insertion system > GET4-GET5 scaffold subcomplex

Genes assigned to this bin (2):
- A02p26870
- C02p42670
